EMBL GEMs Monashia flava MUSC 78: Histidine metabolism
Organism: Monashia flava MUSC 78
14 reactions and 13 genes.
The model file names no subsystems; reactions are grouped by the subsystem or pathway that their identifiers have in BiGG, VMH, KEGG or MetaCyc, so a group may be only a fragment of its pathway.

1. Imidazoleglycerol-phosphate dehydratase (IGPDH), EC 4.2.1.19
   D-erythro-1-(Imidazol-4-yl)glycerol 3-phosphate → H2O + 3-(Imidazol-4-yl)-2-oxopropyl phosphate  (cytosol)
   Genes: WP_076258817.1

2. Histidinol-phosphate transaminase (HSTPT), EC 2.6.1.9
   L-Glutamate + 3-(Imidazol-4-yl)-2-oxopropyl phosphate → 2-Oxoglutarate + L-Histidinol phosphate  (cytosol)
   Genes: WP_076258819.1 or WP_076261212.1 or WP_076263254.1

3. Histidinol-phosphatase (HISTP), EC 3.1.3.15
   H2O + L-Histidinol phosphate → L-Histidinol + Phosphate  (cytosol)
   Genes: WP_076258242.1

4. Histidinol dehydrogenase (HISTD), EC 1.1.1.23
   H2O + L-Histidinol + 2 NAD+ → 3 H+ + L-Histidine + 2 NADH  (cytosol)
   Genes: WP_076258821.1

5. Histidase r (HISDr), EC 4.3.1.3
   L-Histidine → Ammonium + Urocanate  (cytosol)
   Genes: WP_076262751.1 or WP_076263332.1

6. Urocanase (URCN), EC 4.2.1.49
   H2O + Urocanate → 4-Imidazolone-5-propanoate  (cytosol)
   Genes: WP_076262748.1

7. Imidazolonepropionase (IZPN), EC 3.5.2.7
   H2O + 4-Imidazolone-5-propanoate → H+ + N-Formimidoyl-L-glutamate  (cytosol)
   Genes: WP_076262742.1

8. FORGLUIH, EC 3.5.3.13
   2 H+ + H2O + N-Formimidoyl-L-glutamate → Ammonia + N-Formyl-L-glutamate  (cytosol)
   Genes: WP_076262744.1

9. N-Formyl-L-glutamate amidohydrolase (NFORGLUAH), EC 3.5.1.68
   H2O + N-Formyl-L-glutamate → Formate + L-Glutamate + 2 H+  (cytosol)

10. Phosphoribosylpyrophosphate synthetase (PRPPS), EC 2.7.6.1
   ATP + Alpha-D-Ribose 5-phosphate ⇌ AMP + H+ + 5-Phospho-alpha-D-ribose 1-diphosphate  (cytosol)
   Genes: WP_076259597.1

11. ATP phosphoribosyltransferase (ATPPRT), EC 2.4.2.17
   ATP + 5-Phospho-alpha-D-ribose 1-diphosphate → Diphosphate + 1-(5-Phosphoribosyl)-ATP  (cytosol)

12. Phosphoribosyl-ATP pyrophosphatase (PRATPP), EC 3.6.1.31
   H2O + 1-(5-Phosphoribosyl)-ATP → H+ + Diphosphate + 1-(5-Phosphoribosyl)-AMP  (cytosol)

13. Phosphoribosyl-AMP cyclohydrolase (PRAMPC), EC 3.5.4.19
   H2O + 1-(5-Phosphoribosyl)-AMP → 1-(5-Phosphoribosyl)-5-[(5-phosphoribosylamino)methylideneamino]imidazole-4-carboxamide  (cytosol)

14. 1-(5-phosphoribosyl)-5-[(5-phosphoribosylamino)methylideneamino)imidazole-4-carboxamide isomerase (PRMICI), EC 5.3.1.16
   1-(5-Phosphoribosyl)-5-[(5-phosphoribosylamino)methylideneamino]imidazole-4-carboxamide ⇌ 5-[(5-phospho-1-deoxyribulos-1-ylamino)methylideneamino]-1-(5-phosphoribosyl)imidazole-4-carboxamide  (cytosol)
   Genes: WP_076258807.1

Genes: WP_076262744.1, WP_076262751.1, WP_076263332.1, WP_076258821.1, WP_076258242.1, WP_076258819.1, WP_076261212.1, WP_076263254.1, WP_076258817.1, WP_076262742.1, WP_076258807.1, WP_076259597.1, WP_076262748.1